Organism: Brenneria alni. Proteins placed by automatic annotation (unreviewed entries).

Sub-pathway: IMP from hypoxanthine
Step 1 of 1: hypoxanthine phosphoribosyltransferase (EC 2.4.2.8). Genes: BIY29_16645 (A0A421DK52)
  IMP + diphosphate = hypoxanthine + 5-phospho-alpha-D-ribose 1-diphosphate [RHEA:17973]
  GMP + diphosphate = guanine + 5-phospho-alpha-D-ribose 1-diphosphate [RHEA:25424]

Pathway: IMP biosynthesis via salvage pathway (purine metabolism) in Brenneria alni.
